UMP biosynthesis via salvage pathway in Propioniciclava tarda

Class: Pyrimidine metabolism. Proteins placed by automatic annotation (unreviewed entries).

Sub-pathway: UMP from uracil
Step 1 of 1: uracil phosphoribosyltransferase (EC 2.4.2.9). Genes: upp (ET996_13675, A0A4Q9KHP1)
  UMP + diphosphate = 5-phospho-alpha-D-ribose 1-diphosphate + uracil [RHEA:13017]
